Organism: Escherichia coli O139:H28 str. E24377A. Proteins placed by automatic annotation (unreviewed entries).

Sub-pathway: iminoaspartate from L-aspartate (oxidase route)
Step 1 of 1: L-aspartate oxidase (EC 1.4.3.16). Genes: nadB (EcE24377A_2862, A7ZQ19)
  L-aspartate + O2 = iminosuccinate + H2O2 [RHEA:25876]
  fumarate + L-aspartate = iminosuccinate + succinate [RHEA:30043]

Not placed at a step:
Other members. Genes: nadC (EcE24377A_0111, A7ZHJ8)

Pathway: NAD(+) biosynthesis (cofactor biosynthesis) in Escherichia coli O139:H28 str. E24377A.
